SVOPL: predicted functional interactions
Reactome functional interaction network. Organism: Homo sapiens.

SVOPL has a predicted functional interaction (classifier score) with SLC17A9 (0.89), SLC18A1 (0.89), SLC22A25 (0.89), SV2C (0.93), SVOP (0.89).